Organism: Aquilegia oxysepala
Source: MapMan bin assignment (PLAZA 5.0)

Ubiquitination complex adapter component DDB1 (1):
Aqoxy1G01653

Component DDB2 (1):
Aqoxy4G02590

MapMan bin: DNA damage response > nucleotide excision repair (NER) > global genome nucleotide excision repair (GG-NER) > UV-damaged DNA-binding protein (UV-DDB) heterodimer
Identifier: 14.6.1.3
Parent bin: DNA damage response > nucleotide excision repair (NER) > global genome nucleotide excision repair (GG-NER)
Child terms with annotated genes: DNA damage response > nucleotide excision repair (NER) > global genome nucleotide excision repair (GG-NER) > UV-damaged DNA-binding protein (UV-DDB) heterodimer > ubiquitination complex adapter component DDB1 (1); DNA damage response > nucleotide excision repair (NER) > global genome nucleotide excision repair (GG-NER) > UV-damaged DNA-binding protein (UV-DDB) heterodimer > component DDB2 (1)
